Solute transport > channels > MCU calcium uniporter complex > regulator component MICU
Cenchrus purpureus, MapMan bin assignment (PLAZA 5.0)

Identifier: 24.3.15.2
Parent bin: Solute transport > channels > MCU calcium uniporter complex

Genes assigned to this bin (4):
- GWHGAORA022364
- GWHGAORA024425
- GWHGAORA059803
- GWHGAORA062232
